Retinol metabolism in Lactobacillus sp.
Subsystem of Lactobacillus sp. N15.MGS-260 (Tjmoutinho/Lactobacillus), a genome-scale metabolic model of Lactobacillus sp.. It holds 4 reactions and 3 genes.
The model file names no subsystems; reactions are grouped by the subsystem or pathway that their identifiers have in BiGG, VMH, KEGG or MetaCyc, so a group may be only a fragment of its pathway.

- Palmitoyl-CoA + Retinol ⇌ CoA + Retinol palmitate in the cytosol. Palmitoyl-CoA:retinol O-acyltransferase (EC 2.3.1.76), encoded by 1637506_._3_._peg_._686.
- Retinol + Acyl-CoA ⇌ CoA + H+ + Retinyl ester in the cytosol. Acyl-CoA:retinol O-acyltransferase (EC 2.3.1.76), encoded by 1637506_._3_._peg_._686.
- NAD + Retinol ⇌ NADH + H+ + Retinal in the cytosol. Retinol:NAD+ oxidoreductase (EC 1.1.1.1, 1.1.1.105), encoded by 1637506_._3_._peg_._225 or 1637506_._3_._peg_._476.
- Palmitoyl-CoA + 11-cis-Retinol ⇌ CoA + 11-cis-Retinyl palmitate in the cytosol. Palmitoyl-CoA:retinol O-acyltransferase (EC 2.3.1.76), encoded by 1637506_._3_._peg_._686.

Genes: 1637506_._3_._peg_._686, 1637506_._3_._peg_._225, 1637506_._3_._peg_._476